Carbohydrate-active enzymes of one genome, by CAZy family (locus or protein name [GenBank protein]).
Glycoside Hydrolases (GH) in 74 proteins; GlycosylTransferases (GT) in 52 proteins; Carbohydrate Esterases (CE) in 4 proteins; Carbohydrate-Binding Modules (CBM) in 17 proteins

GH2 (4): L2Y94_13450 [UPG84346.1]; L2Y94_01025 [UPG85979.1]; L2Y94_04380 [UPG86601.1]; L2Y94_11445 [UPG83973.1]
GH2+CBM32+CBM32+CBM32+GH64 (1): L2Y94_16375 [UPG84880.1]
GH3 (5): L2Y94_12740 (NagZ) [UPG84216.1]; L2Y94_00515 [UPG85881.1]; L2Y94_20585 [UPG85659.1]; L2Y94_10960 [UPG87870.1]; L2Y94_10205 [UPG87701.1]
GH4 (1): L2Y94_10515 [UPG87761.1]
GH13 (3): L2Y94_08350 (TreY) [UPG87349.1]; L2Y94_08325 (TreS) [UPG87346.1]; L2Y94_10840 (fragment) [UPG83856.1]
GH15 (2): L2Y94_07210 [UPG87132.1]; L2Y94_04360 [UPG86597.1]
GH17 (1): L2Y94_02175 [UPG86194.1]
GH17+GT2 (1): L2Y94_06165 [UPG86936.1]
GH18 (1): L2Y94_10185 [UPG87697.1]
GH19 (3): L2Y94_15295 [UPG84680.1]; L2Y94_16385 [UPG84882.1]; L2Y94_15290 [UPG84679.1]
GH20 (3): L2Y94_01010 [UPG85976.1]; L2Y94_20595 [UPG85660.1]; L2Y94_10210 [UPG87702.1]
GH23 (3): L2Y94_15745 [UPG84759.1]; L2Y94_06550 [UPG87011.1]; L2Y94_02170 [UPG86193.1]
GH23+CBM50 (2): L2Y94_14475 [UPG84536.1]; L2Y94_13105 [UPG84282.1]
GH27 (2): L2Y94_10700 [UPG83828.1]; L2Y94_00230 [UPG85825.1]
GH27+CBM35+CBM35 (1): L2Y94_14870 [UPG84602.1]
GH29 (2): L2Y94_10180 [UPG87867.1]; L2Y94_10195 [UPG87699.1]
GH30 (1): L2Y94_01155 [UPG86000.1]
GH31 (1): L2Y94_17800 [UPG85143.1]
GH35 (3): L2Y94_13570 [UPG84369.1]; L2Y94_20405 [UPG85624.1]; L2Y94_10200 [UPG87700.1]
GH36 (2): L2Y94_14875 [UPG84603.1]; L2Y94_13575 [UPG84370.1]
GH43 (1): L2Y94_00340 [UPG85847.1]
GH50 (1): L2Y94_03100 [UPG86362.1]
GH73 (1): L2Y94_05955 (FlgJ) [UPG86896.1]
GH76 (1): L2Y94_09915 [UPG87645.1]
GH77 (1): L2Y94_08345 (MalQ) [UPG87348.1]
GH78 (1): L2Y94_11520 (fragment) [UPG83987.1]
GH92 (5): L2Y94_04390 [UPG86602.1]; L2Y94_17515 [UPG85088.1]; L2Y94_13445 [UPG84345.1]; L2Y94_13320 [UPG84321.1]; L2Y94_09355 [UPG87861.1]
GH95 (1): L2Y94_11415 [UPG83968.1]
GH97 (1): L2Y94_11545 [UPG83992.1]
GH103 (1): L2Y94_03035 (MltB) [UPG87806.1]
GH104 (1): L2Y94_05650 [UPG86838.1]
GH108 (1): L2Y94_18825 [UPG85334.1]
GH125 (1): L2Y94_04385 [UPG87821.1]
GH136 (1): L2Y94_10575 [UPG87773.1]
GH144 (1): L2Y94_20980 [UPG85733.1]
GHnc (1): L2Y94_14100 (MltG) [UPG84468.1]
GHnc+GH13 (1): L2Y94_08320 [UPG87345.1]
GT1 (1): L2Y94_18015 [UPG85184.1]
GT2 (17): L2Y94_16015 [UPG84811.1]; L2Y94_01205 [UPG86010.1]; L2Y94_01430 (fragment) [UPG86051.1]; L2Y94_02800 [UPG86314.1]; L2Y94_07155 [UPG87121.1]; L2Y94_08415 [UPG87362.1]; L2Y94_17870 [UPG85157.1]; L2Y94_17090 [UPG85008.1]; L2Y94_12620 (PgaC) [UPG84195.1]; L2Y94_01200 [UPG86009.1]; L2Y94_16040 [UPG84816.1]; L2Y94_20880 [UPG85715.1]; L2Y94_17935 [UPG85168.1]; L2Y94_10580 [UPG87774.1]; L2Y94_10595 [UPG87777.1]; L2Y94_10365 [UPG87732.1]; L2Y94_10015 [UPG87665.1]
GT2+GTnc (2): L2Y94_04065 [UPG86543.1]; L2Y94_04005 [UPG86531.1]
GT4 (11): L2Y94_08200 [UPG87321.1]; L2Y94_17830 [UPG85149.1]; L2Y94_16025 [UPG84813.1]; L2Y94_02790 [UPG86312.1]; L2Y94_11595 [UPG83999.1]; L2Y94_16030 [UPG84814.1]; L2Y94_17835 [UPG85150.1]; L2Y94_10330 [UPG87725.1]; L2Y94_10340 [UPG87727.1]; L2Y94_10345 [UPG87728.1]; L2Y94_10605 [UPG87779.1]
GT9 (2): L2Y94_00250 [UPG85829.1]; L2Y94_14235 [UPG84492.1]
GT19 (1): L2Y94_05225 (LpxB) [UPG86758.1]
GT20 (1): L2Y94_17395 (OtsA) [UPG85066.1]
GT28 (2): L2Y94_13795 [UPG84410.1]; L2Y94_17695 (MurG) [UPG85123.1]
GT30 (1): L2Y94_02815 (WaaA) [UPG87803.1]
GT35 (1): L2Y94_10850 (GlgP) [UPG83858.1]
GT51 (4): L2Y94_18470 [UPG85265.1]; L2Y94_00615 (PbpC) [UPG85901.1]; L2Y94_04140 (MtgA) [UPG86556.1]; L2Y94_16175 (MrcB) [UPG84841.1]
GT119 (2): L2Y94_17700 (FtsW) [UPG85124.1]; L2Y94_03030 (RodA) [UPG87805.1]
GT121 (3): L2Y94_01215 [UPG86012.1]; L2Y94_10355 [UPG87730.1]; L2Y94_02795 [UPG86313.1]
GTnc (1): L2Y94_01210 [UPG86011.1]
CE4 (1): L2Y94_10335 [UPG87726.1]
CE4+GH153 (1): L2Y94_12615 (PgaB) [UPG84194.1]
CE9 (1): L2Y94_20675 (NagA) [UPG85674.1]
CE11 (1): L2Y94_17665 (LpxC) [UPG85117.1]
CBM5+GH18 (1): L2Y94_10315 [UPG87722.1]
CBM5+GH19 (1): L2Y94_00345 [UPG85848.1]
CBM32 (1): L2Y94_21170 [UPG85769.1]
CBM32+GH29 (1): L2Y94_20470 [UPG85637.1]
CBM48+GH13 (4): L2Y94_10845 (fragment) [UPG83857.1]; L2Y94_08340 (TreZ) [UPG87347.1]; L2Y94_08335 (GlgX) [UPG87853.1]; L2Y94_09925 (GlgX) [UPG87647.1]
CBM50 (4): L2Y94_03190 [UPG86380.1]; L2Y94_14605 [UPG84553.1]; L2Y94_01235 [UPG86016.1]; L2Y94_16655 [UPG87915.1]
CBMnc+GH13 (1): L2Y94_08330 (GlgB) [UPG87852.1]

Name of this entry: Luteibacter aegosomatis 321.